Organism: Crinalium epipsammum PCC 9333. Proteins placed by automatic annotation (unreviewed entries).

Member: anhydro-N-acetylmuramic acid kinase (EC 2.7.1.170). Genes: anmK (Cri9333_1856, K9VZZ0)
  1,6-anhydro-N-acetyl-beta-muramate + ATP + H2O = N-acetyl-D-muramate 6-phosphate + ADP + H(+) [RHEA:24952]

Pathway: 1,6-anhydro-N-acetylmuramate degradation (amino-sugar metabolism) in Crinalium epipsammum PCC 9333.
